A KEGG organism pathway
Organism: Oceanicaulis alexandrii (Prokaryotes > Bacteria > Alphaproteobacteria > Oceanicaulis)
Genes are placed on KEGG's reference pathway by orthology. The organism may not use every step.
Only part of this genome's gene assignments is listed here.

Reactions
* Stearoyl-CoA => Oleoyl-CoA. Stearoyl-CoA + 2 Ferrocytochrome b5 + Oxygen + 2 H+ <=> Oleoyl-CoA + 2 Ferricytochrome b5 + 2 H2O (R02222, EC 1.14.19.1). Catalysed by stearoyl-CoA desaturase (Delta-9 desaturase): ABWI01_08605.
* Palmitoyl-CoA => Palmitoleoyl-CoA. Palmitoyl-CoA + 2 Ferrocytochrome b5 + Oxygen + 2 H+ <=> Palmitoleoyl-CoA + 2 Ferricytochrome b5 + 2 H2O (R12173, EC 1.14.19.1). Catalysed by stearoyl-CoA desaturase (Delta-9 desaturase): ABWI01_08605.

The pathway described above: Biosynthesis of unsaturated fatty acids - Oceanicaulis alexandrii
KEGG pathway oax01040
Class: Metabolism > Lipid metabolism
